Organism: Homo sapiens
Evidence: text mining, prediction, high-throughput screens or automatic expansion of pathway diagrams; not curated as such by hand

Text-mined or predicted regulation:
- Transcription factors without a cited paper, each regulates transcription of [this gene product]: CEBPA, E2F4, EGR1, ETS1, FOS, FOXA1, FOXP1, GATA2, GATA3, HNF4A, MITF, STAT1, TFAP2C, ZNF263 [PAZAR, DoRothEA confidence D]; CTCF [ENCODE-proximal, PAZAR, DoRothEA confidence D]; CTCFL [ENCODE-proximal]; HOXB7 [ReMap, DoRothEA confidence D]

Target: SARS2
Identifier: Q9NP81
Protein name: Serine--tRNA ligase, mitochondrial